# RNA processing > RNA 3'-end processing > mRNA polyadenylation > Cleavage Factor II (CF-IIm) complex > component Pcf11

Organism: Miscanthus sinensis
Source: MapMan bin assignment (PLAZA 5.0)

Genes assigned to this bin (4):
- Misin03G121300
- Misin04G127800
- Misin07G124500
- Misin13G046100

Identifier: 16.3.1.5.2
Parent bin: RNA processing > RNA 3'-end processing > mRNA polyadenylation > Cleavage Factor II (CF-IIm) complex
